Protein translocation > nucleus > nucleocytoplasmic transport > nuclear pore complex (NPC) > inner ring > scaffold nucleoporin (NUP155)
Beta vulgaris, MapMan bin assignment (PLAZA 5.0)

Identifier: 23.5.1.1.2.3
Parent bin: Protein translocation > nucleus > nucleocytoplasmic transport > nuclear pore complex (NPC) > inner ring

Genes assigned to this bin (1):
- EL10Ac3g06288
